UMP biosynthesis via de novo pathway in Lacisediminihabitans profunda

Class: Pyrimidine metabolism. Proteins placed by automatic annotation (unreviewed entries).

Sub-pathway: (S)-dihydroorotate from bicarbonate
Step 1 of 3: carbamoyl-phosphate synthase (glutamine-hydrolyzing) (EC 6.3.5.5); glutaminase (EC 3.5.1.2). Genes: carA (FVP33_03945, A0A5C8UVN4)
  hydrogencarbonate + L-glutamine + 2 ATP + H2O = carbamoyl phosphate + L-glutamate + 2 ADP + phosphate + 2 H(+) [RHEA:18633]
  L-glutamine + H2O = L-glutamate + NH4(+) [RHEA:15889]
Step 1 of 3: carbamoyl-phosphate synthase (glutamine-hydrolyzing) (EC 6.3.5.5); carbamoyl-phosphate synthase (ammonia) (EC 6.3.4.16). Genes: carB (FVP33_03940, A0A5C8UUU6)
  hydrogencarbonate + L-glutamine + 2 ATP + H2O = carbamoyl phosphate + L-glutamate + 2 ADP + phosphate + 2 H(+) [RHEA:18633]
  hydrogencarbonate + NH4(+) + 2 ATP = carbamoyl phosphate + 2 ADP + phosphate + 2 H(+) [RHEA:18029]
Step 2 of 3: aspartate carbamoyltransferase (EC 2.1.3.2). Genes: pyrB (FVP33_03960, A0A5C8UWN4)
  carbamoyl phosphate + L-aspartate = N-carbamoyl-L-aspartate + phosphate + H(+) [RHEA:20013]
Step 3 of 3: dihydroorotase (EC 3.5.2.3). Genes: pyrC (FVP33_03955, A0A5C8UU60)
  (S)-dihydroorotate + H2O = N-carbamoyl-L-aspartate + H(+) [RHEA:24296]

Sub-pathway: orotate from (S)-dihydroorotate (quinone route)
Step 1 of 1: dihydroorotate dehydrogenase (quinone) (EC 1.3.5.2). Genes: pyrD (FVP33_09330, A0A5C8UT46)
  (S)-dihydroorotate + a quinone = orotate + a quinol [RHEA:30187]

Sub-pathway: UMP from orotate
Step 1 of 2: orotate phosphoribosyltransferase (EC 2.4.2.10). Genes: pyrE (FVP33_16735, A0A5C8UN04)
  orotidine 5'-phosphate + diphosphate = orotate + 5-phospho-alpha-D-ribose 1-diphosphate [RHEA:10380]
Step 2 of 2: orotidine-5'-phosphate decarboxylase (EC 4.1.1.23). Genes: pyrF (FVP33_03935, A0A5C8UWZ7)
  orotidine 5'-phosphate + H(+) = UMP + CO2 [RHEA:11596]
